# Nutrient uptake > metal homeostasis > reduction-based strategy uptake

Organism: Helianthus annuus
Source: MapMan bin assignment (PLAZA 5.0)

Nutrient uptake > metal homeostasis > reduction-based strategy uptake > metal ion-chelate reductase (FRO) (7):
HanXRQChr00c0020g0571101 HanXRQChr04g0121351 HanXRQChr05g0155311 HanXRQChr06g0171451 HanXRQChr09g0252491 HanXRQChr14g0440361 HanXRQChr14g0462481

Identifier: 25.4.1
Parent bin: Nutrient uptake > metal homeostasis
Child terms with annotated genes: Nutrient uptake > metal homeostasis > reduction-based strategy uptake > metal ion-chelate reductase (FRO) (7)
